A KEGG organism pathway
Organism: Clavibacter capsici (Prokaryotes > Bacteria > Actinomycetota > Clavibacter)
Projected from a reference pathway through KEGG orthologs, so not all of it need apply to this organism.

Reactions
  cis-4-Hydroxy-D-proline => 1-Pyrroline-4-hydroxy-2-carboxylate. cis-4-Hydroxy-D-proline + Acceptor <=> 1-Pyrroline-4-hydroxy-2-carboxylate + Reduced acceptor (R11428, EC 1.5.99.-). Catalysed by D-hydroxyproline dehydrogenase subunit beta: AES38_03575; D-hydroxyproline dehydrogenase subunit gamma: AES38_03580.
  1-Pyrroline-4-hydroxy-2-carboxylate => 2,5-Dioxopentanoate. 1-Pyrroline-4-hydroxy-2-carboxylate + H2O <=> 2,5-Dioxopentanoate + Ammonia (R02280, EC 3.5.4.22). Catalysed by 1-pyrroline-4-hydroxy-2-carboxylate deaminase: AES38_03590.
  L-Alanine <=> D-Alanine (R00401, EC 5.1.1.1). Catalysed by alanine racemase: AES38_12430, AES38_12435.
  D-Alanine => D-Alanyl-D-alanine. ATP + 2 D-Alanine <=> ADP + Orthophosphate + D-Alanyl-D-alanine (R01150, EC 6.3.2.4). Catalysed by D-alanine-D-alanine ligase: AES38_06350, AES38_14495.
  D-Glutamine => D-Glutamate. D-Glutamine + H2O <=> D-Glutamate + Ammonia (R01579, EC 3.5.1.2). Catalysed by glutaminase: AES38_00160; phosphoribosylformylglycinamidine synthase subunit PurQ / glutaminase: AES38_03115.
  D-Glutamate => UDP-N-acetylmuramoyl-L-alanyl-D-glutamate. ATP + UDP-N-acetylmuramoyl-L-alanine + D-Glutamate <=> ADP + Orthophosphate + UDP-N-acetylmuramoyl-L-alanyl-D-glutamate (R02783, EC 6.3.2.9). Catalysed by UDP-N-acetylmuramoylalanine--D-glutamate ligase: murD (AES38_09055).
  L-Glutamate <=> D-Glutamate (R00260, EC 5.1.1.3). Catalysed by glutamate racemase: AES38_06080.
  D-Cysteine => Pyruvate. D-Cysteine + H2O <=> Hydrogen sulfide + Ammonia + Pyruvate (R01874, EC 4.4.1.15). Catalysed by D-cysteine desulfhydrase: AES38_06105.
  L-Proline <=> D-Proline (R01255, EC 5.1.1.4). Catalysed by proline racemase: AES38_03595.
  LL-2,6-Diaminoheptanedioate <=> meso-2,6-Diaminoheptanedioate (R02735, EC 5.1.1.7). Catalysed by diaminopimelate epimerase: AES38_09840.
  meso-2,6-Diaminoheptanedioate => L-Lysine. meso-2,6-Diaminoheptanedioate <=> L-Lysine + CO2 (R00451, EC 4.1.1.20). Catalysed by diaminopimelate decarboxylase: AES38_05350.

The pathway described above: D-Amino acid metabolism - Clavibacter capsici
KEGG pathway ccap00470
Class: Metabolism > Metabolism of other amino acids
